Organism: Populus trichocarpa
Source: PlantRegMap
Method: promoter scan with the factor's binding motif, no further support

Genes with the motif in their promoter (1232):
Potri.011G126000 Potri.001G392300 Potri.006G098800 Potri.017G048700 Potri.017G051800 Potri.017G135200 Potri.013G081700 Potri.006G049700 Potri.016G001600 Potri.003G088100 Potri.010G139500 Potri.012G082300 Potri.011G007500 Potri.017G116400 Potri.001G377200 Potri.012G065000 Potri.005G234300 Potri.007G050300 Potri.001G054800 Potri.008G140900 Potri.007G049400 Potri.012G029100 Potri.019G044800 Potri.003G147000 Potri.006G132800
Potri.001G107900 Potri.004G027400 Potri.017G078100 Potri.005G071600 Potri.006G018000 Potri.005G241800 Potri.009G029800 Potri.002G176600 Potri.005G185100 Potri.015G038800 Potri.001G222600 Potri.010G054500 Potri.017G119900 Potri.014G113800 Potri.001G092100 Potri.014G186200 Potri.004G208100 Potri.002G052700 Potri.003G169200 Potri.013G063700 Potri.014G110300 Potri.019G132800 Potri.006G161700 Potri.017G101500 Potri.006G170000
Potri.014G045000 Potri.018G124400 Potri.006G217800 Potri.009G067100 Potri.009G102300 Potri.015G091900 Potri.016G024300 Potri.010G052100 Potri.017G024700 Potri.001G317100 Potri.018G094200 Potri.006G171400 Potri.002G156800 Potri.011G164500 Potri.005G129300 Potri.001G070500 Potri.002G010100 Potri.005G256700 Potri.017G106500 Potri.010G083200 Potri.017G136600 Potri.002G028300 Potri.T129900 Potri.005G204600 Potri.002G111200
Potri.001G409100 Potri.014G130500 Potri.014G017300 Potri.003G160700 Potri.014G021900 Potri.010G132500 Potri.011G164200 Potri.009G167600 Potri.012G095700 Potri.017G072400 Potri.019G028700 Potri.008G041600 Potri.001G016100 Potri.002G166200 Potri.011G043600 Potri.016G011900 Potri.013G018300 Potri.019G010400 Potri.001G337900 Potri.005G116200 Potri.002G172700 Potri.018G086800 Potri.013G058300 Potri.008G134800 Potri.001G299600
Potri.013G059100 Potri.019G127800 Potri.002G007000 Potri.004G131400 Potri.012G029800 Potri.018G047800 Potri.010G177100 Potri.002G032000 Potri.006G022600 Potri.007G120400 Potri.005G244800 Potri.007G111300 Potri.010G198000 Potri.001G033300 Potri.001G147100 Potri.013G144100 Potri.016G024500 Potri.006G174000 Potri.003G191000 Potri.012G068000 Potri.018G121700 Potri.007G040700 Potri.001G094900 Potri.T030900 Potri.010G157300
Potri.016G066200 Potri.T179800 Potri.001G264100 Potri.010G129700 Potri.001G337600 Potri.004G080800 Potri.008G018000 Potri.019G089400 Potri.005G133200 Potri.019G127700 Potri.019G094500 Potri.004G033300 Potri.016G038400 Potri.004G025000 Potri.004G114600 Potri.018G015100 Potri.014G171300 Potri.002G246500 Potri.002G208600 Potri.015G028400 Potri.007G029900 Potri.T077400 Potri.002G165800 Potri.001G084100 Potri.011G104100
Potri.013G161300 Potri.003G157600 Potri.014G139100 Potri.017G115400 Potri.006G249100 Potri.012G109400 Potri.011G063600 Potri.002G255300 Potri.017G064700 Potri.008G002600 Potri.013G106500 Potri.001G251900 Potri.010G054400 Potri.004G074100 Potri.001G219100 Potri.010G014600 Potri.014G151000 Potri.010G119400 Potri.014G004700 Potri.018G038700 Potri.012G068300 Potri.014G128400 Potri.T170300 Potri.014G184700 Potri.005G063100
Potri.010G045500 Potri.005G133400 Potri.012G082500 Potri.012G109300 Potri.009G096600 Potri.001G038600 Potri.T050100 Potri.003G019600 Potri.001G325700 Potri.014G047700 Potri.005G121600 Potri.T101300 Potri.014G052300 Potri.010G233900 Potri.012G050200 Potri.018G119200 Potri.001G210800 Potri.011G037500 Potri.002G209600 Potri.T172100 Potri.005G157500 Potri.002G236300 Potri.019G065000 Potri.001G114200 Potri.011G048800
Potri.001G263500 Potri.010G207100 Potri.T047700 Potri.002G043800 Potri.005G257100 Potri.003G165200 Potri.T164900 Potri.009G140400 Potri.010G151000 Potri.012G055500 Potri.019G121600 Potri.014G090400 Potri.012G070100 Potri.010G212500 Potri.006G205500 Potri.008G126600 Potri.009G010100 Potri.019G084100 Potri.003G152700 Potri.003G011500 Potri.005G175500 Potri.002G018000 Potri.014G095100 Potri.006G197400 Potri.005G247900
Potri.012G050100 Potri.006G278900 Potri.005G165600 Potri.001G114300 Potri.006G019900 Potri.001G231900 Potri.015G016400 Potri.017G059400 Potri.003G133800 Potri.001G232300 Potri.T024200 Potri.008G140100 Potri.007G075600 Potri.002G077100 Potri.009G145300 Potri.011G071400 Potri.014G133000 Potri.014G178800 Potri.018G148900 Potri.002G197400 Potri.003G075500 Potri.007G065700 Potri.016G056600 Potri.016G118500 Potri.004G024700
Potri.001G427100 Potri.T057300 Potri.010G043700 Potri.015G037500 Potri.016G089000 Potri.006G242800 Potri.008G080000 Potri.003G123500 Potri.019G004000 Potri.002G117800 Potri.009G008800 Potri.011G068000 Potri.003G035000 Potri.017G045600 Potri.T047400 Potri.007G072400 Potri.005G038400 Potri.001G225200 Potri.010G048400 Potri.015G002100 Potri.010G241800 Potri.018G118800 Potri.004G074700 Potri.006G156900 Potri.007G061000
Potri.014G095500 Potri.012G105600 Potri.003G075400 Potri.012G067000 Potri.007G060300 Potri.004G153600 Potri.011G024700 Potri.010G168200 Potri.009G138100 Potri.005G079200 Potri.004G029300 Potri.006G156400 Potri.007G047800 Potri.015G142900 Potri.001G221400 Potri.001G053800 Potri.002G019200 Potri.003G208300 Potri.001G359400 Potri.010G079000 Potri.006G080900 Potri.013G072000 Potri.019G064800 Potri.002G228200 Potri.006G252600
Potri.002G111100 Potri.013G064700 Potri.014G119000 Potri.001G170400 Potri.010G076800 Potri.005G109200 Potri.006G067800 Potri.001G334400 Potri.010G242000 Potri.008G149400 Potri.017G001000 Potri.003G008100 Potri.010G159200 Potri.019G120600 Potri.006G100800 Potri.010G103100 Potri.002G224000 Potri.003G209500 Potri.018G127800 Potri.001G362300 Potri.009G140700 Potri.001G276200 Potri.003G162300 Potri.T042600 Potri.002G041800
Potri.009G149300 Potri.015G074800 Potri.002G241400 Potri.013G152900 Potri.T175600 Potri.019G065200 Potri.011G072900 Potri.011G003200 Potri.013G027700 Potri.004G188800 Potri.001G061700 Potri.003G197100 Potri.006G244200 Potri.008G195200 Potri.002G030500 Potri.T062300 Potri.007G093300 Potri.014G135300 Potri.003G051300 Potri.011G169800 Potri.004G147800 Potri.006G258800 Potri.018G119100 Potri.008G194000 Potri.004G194600
Potri.008G138900 Potri.012G084900 Potri.002G262500 Potri.015G015100 Potri.007G105800 Potri.004G185700 Potri.005G005200 Potri.005G225900 Potri.007G113800 Potri.005G018000 Potri.006G055300 Potri.009G163700 Potri.001G212800 Potri.005G039300 Potri.005G051300 Potri.002G165400 Potri.003G192700 Potri.009G159700 Potri.014G064900 Potri.014G119400 Potri.006G089900 Potri.002G023000 Potri.011G130400 Potri.001G406100 Potri.007G055700
Potri.001G163500 Potri.010G194000 Potri.007G018500 Potri.002G210700 Potri.001G294100 Potri.012G108900 Potri.004G121100 Potri.006G018500 Potri.T059500 Potri.014G067300 Potri.007G141100 Potri.008G205000 Potri.018G122200 Potri.019G035500 Potri.014G094600 Potri.007G109600 Potri.002G245700 Potri.012G142400 Potri.003G197800 Potri.016G050100 Potri.004G128600 Potri.016G106200 Potri.013G033000 Potri.015G053300 Potri.006G192100
Potri.001G301700 Potri.014G094900 Potri.019G081700 Potri.011G061300 Potri.004G074200 Potri.005G069800 Potri.017G115000 Potri.005G026600 Potri.017G026600 Potri.001G449200 Potri.004G141400 Potri.001G159400 Potri.010G080100 Potri.004G122700 Potri.002G104300 Potri.015G087900 Potri.012G007700 Potri.007G041800 Potri.014G193500 Potri.013G092700 Potri.003G012400 Potri.001G199100 Potri.018G125100 Potri.018G095600 Potri.012G002900
Potri.018G098300 Potri.002G059700 Potri.001G292400 Potri.001G126900 Potri.016G128500 Potri.013G037600 Potri.001G031900 Potri.007G057700 Potri.018G119300 Potri.004G014500 Potri.006G173700 Potri.008G009100 Potri.006G141000 Potri.019G120300 Potri.008G057200 Potri.006G199300 Potri.005G046800 Potri.005G064100 Potri.019G115400 Potri.018G064700 Potri.014G071900 Potri.004G190400 Potri.014G055100 Potri.007G089500 Potri.005G257500
Potri.016G131200 Potri.001G128200 Potri.009G017900 Potri.003G045500 Potri.013G015600 Potri.018G102200 Potri.009G140200 Potri.011G163400 Potri.003G041300 Potri.T026500 Potri.007G115600 Potri.015G000400 Potri.015G021200 Potri.017G128900 Potri.015G029100 Potri.018G087800 Potri.002G203200 Potri.004G076500 Potri.012G052200 Potri.T007900 Potri.012G127000 Potri.003G004200 Potri.011G041500 Potri.008G109300 Potri.001G207300
Potri.009G144500 Potri.014G070100 Potri.010G038400 Potri.016G065400 Potri.006G253700 Potri.014G065200 Potri.001G397000 Potri.001G190400 Potri.010G207900 Potri.008G209000 Potri.001G095100 Potri.007G036700 Potri.010G074100 Potri.012G047600 Potri.008G001800 Potri.011G081000 Potri.011G097300 Potri.013G075900 Potri.007G055500 Potri.005G232500 Potri.T181200 Potri.010G065800 Potri.011G127300 Potri.014G010000 Potri.008G035200
Potri.014G121400 Potri.018G050000 Potri.001G454600 Potri.008G140800 Potri.005G170400 Potri.009G005200 Potri.001G202100 Potri.002G103600 Potri.014G164800 Potri.005G115900 Potri.018G045800 Potri.014G115400 Potri.002G036900 Potri.016G144100 Potri.002G066700 Potri.001G242100 Potri.014G157800 Potri.012G036900 Potri.017G093100 Potri.007G013100 Potri.014G178900 Potri.010G047600 Potri.005G197800 Potri.001G257000 Potri.002G171300
Potri.004G136000 Potri.016G011300 Potri.009G012700 Potri.015G069800 Potri.015G121100 Potri.010G188600 Potri.001G418300 Potri.T164800 Potri.005G135100 Potri.002G236400 Potri.019G048100 Potri.010G048200 Potri.018G143500 Potri.002G047800 Potri.002G166800 Potri.019G014400 Potri.013G053300 Potri.003G171700 Potri.004G188600 Potri.008G042600 Potri.007G092800 Potri.007G086200 Potri.005G149700 Potri.001G051500 Potri.011G090800
Potri.017G069000 Potri.004G000100 Potri.005G201600 Potri.017G058400 Potri.T172200 Potri.015G074700 Potri.001G287200 Potri.004G043700 Potri.018G064300 Potri.015G051800 Potri.008G223100 Potri.016G064300 Potri.008G073700 Potri.003G171200 Potri.015G095900 Potri.003G097500 Potri.005G213500 Potri.009G069600 Potri.017G112300 Potri.014G182600 Potri.016G015700 Potri.013G038600 Potri.014G022700 Potri.006G124800 Potri.008G194200
Potri.017G023900 Potri.001G430600 Potri.001G245800 Potri.003G178000 Potri.015G085400 Potri.005G030300 Potri.017G154900 Potri.018G082100 Potri.005G133000 Potri.005G257000 Potri.001G349300 Potri.019G132200 Potri.012G061500 Potri.006G054100 Potri.006G100500 Potri.017G089800 Potri.001G308000 Potri.001G083700 Potri.004G049400 Potri.005G187000 Potri.017G103200 Potri.007G040200 Potri.018G049800 Potri.019G062300 Potri.005G000300
Potri.009G045100 Potri.002G063300 Potri.007G138200 Potri.018G139100 Potri.014G114700 Potri.015G027600 Potri.010G155500 Potri.014G190300 Potri.019G001400 Potri.003G117700 Potri.002G001600 Potri.006G242200 Potri.013G151700 Potri.001G440500 Potri.002G067400 Potri.001G232600 Potri.015G054200 Potri.018G007700 Potri.001G019800 Potri.015G145300 Potri.001G180000 Potri.010G211200 Potri.T113400 Potri.016G012000 Potri.016G127400
Potri.010G089600 Potri.013G071100 Potri.011G150400 Potri.002G170600 Potri.005G043900 Potri.005G025600 Potri.015G109400 Potri.002G137900 Potri.012G012200 Potri.019G008400 Potri.T128100 Potri.013G085400 Potri.005G017900 Potri.001G266700 Potri.001G129700 Potri.005G139000 Potri.011G077000 Potri.002G095100 Potri.007G027400 Potri.019G062600 Potri.005G195800 Potri.005G153400 Potri.017G056700 Potri.009G105700 Potri.019G088700
Potri.007G129400 Potri.004G150400 Potri.003G059400 Potri.002G174000 Potri.001G218300 Potri.006G055100 Potri.004G234900 Potri.005G086200 Potri.005G179500 Potri.003G176300 Potri.006G221600 Potri.014G041900 Potri.001G300900 Potri.003G173300 Potri.T054000 Potri.008G003700 Potri.002G054000 Potri.010G213400 Potri.006G151900 Potri.007G037900 Potri.005G133300 Potri.015G112400 Potri.018G098000 Potri.T100900 Potri.005G192900
Potri.009G067300 Potri.001G298300 Potri.008G111600 Potri.001G334100 Potri.002G111900 Potri.001G254800 Potri.009G153300 Potri.001G107600 Potri.014G105000 Potri.009G108700 Potri.005G253700 Potri.003G125400 Potri.016G070100 Potri.010G192900 Potri.010G064800 Potri.001G269800 Potri.001G308400 Potri.006G092700 Potri.015G076500 Potri.014G021800 Potri.010G228800 Potri.001G327600 Potri.009G094100 Potri.012G027300 Potri.003G141100
Potri.010G123200 Potri.001G003000 Potri.013G066200 Potri.009G120200 Potri.009G053800 Potri.013G097700 Potri.008G154800 Potri.T181900 Potri.019G007400 Potri.008G212100 Potri.010G068800 Potri.019G061700 Potri.011G131000 Potri.015G070200 Potri.004G053700 Potri.009G069200 Potri.004G227800 Potri.016G100000 Potri.011G023400 Potri.015G071700 Potri.018G121900 Potri.006G045400 Potri.008G197000 Potri.012G003300 Potri.002G100700
Potri.007G066100 Potri.005G009100 Potri.001G147700 Potri.014G111000 Potri.005G034600 Potri.003G062400 Potri.004G189400 Potri.012G053600 Potri.017G031200 Potri.007G014300 Potri.017G020000 Potri.014G013900 Potri.004G207800 Potri.013G031800 Potri.010G220500 Potri.016G065900 Potri.004G047000 Potri.015G014900 Potri.006G280300 Potri.016G067000 Potri.003G197200 Potri.007G117900 Potri.004G191800 Potri.006G103400 Potri.012G064600
Potri.017G083300 Potri.013G030600 Potri.003G221400 Potri.008G119900 Potri.010G194200 Potri.001G097600 Potri.001G131200 Potri.009G036500 Potri.019G019200 Potri.006G240900 Potri.013G081400 Potri.005G115700 Potri.002G234700 Potri.012G142200 Potri.014G132100 Potri.006G207000 Potri.019G069900 Potri.T037000 Potri.016G123800 Potri.003G010300 Potri.004G099900 Potri.017G000800 Potri.001G299000 Potri.004G149300 Potri.017G103600
Potri.001G264000 Potri.015G047600 Potri.008G083300 Potri.002G198000 Potri.017G119600 Potri.003G216600 Potri.T043500 Potri.017G122100 Potri.009G011200 Potri.001G454200 Potri.007G127200 Potri.010G000400 Potri.010G236600 Potri.009G124000 Potri.002G172400 Potri.006G060300 Potri.006G170100 Potri.010G197900 Potri.005G107900 Potri.008G187300 Potri.T181800 Potri.016G114100 Potri.002G194400 Potri.001G186700 Potri.001G435900
Potri.003G125200 Potri.008G209200 Potri.007G038900 Potri.019G020900 Potri.008G093100 Potri.013G067100 Potri.004G133800 Potri.T061700 Potri.013G016100 Potri.017G045800 Potri.002G211500 Potri.T116900 Potri.017G031800 Potri.010G191700 Potri.012G064400 Potri.002G077700 Potri.012G006100 Potri.011G093600 Potri.010G045800 Potri.010G218100 Potri.018G000700 Potri.011G052300 Potri.014G125800 Potri.004G049800 Potri.017G012500
Potri.011G060900 Potri.001G333400 Potri.001G065100 Potri.017G142200 Potri.004G002800 Potri.001G259800 Potri.001G239600 Potri.014G141300 Potri.007G027100 Potri.009G149400 Potri.006G169900 Potri.019G086200 Potri.008G090000 Potri.013G030200 Potri.003G029400 Potri.002G224300 Potri.T157700 Potri.002G041000 Potri.013G103300 Potri.016G055100 Potri.007G001500 Potri.006G000100 Potri.T182100 Potri.T115700 Potri.006G078900
Potri.012G036700 Potri.018G122300 Potri.001G283200 Potri.014G072700 Potri.006G040200 Potri.005G000400 Potri.004G081000 Potri.001G355700 Potri.017G006900 Potri.014G056800 Potri.014G151800 Potri.010G041400 Potri.016G011700 Potri.011G096200 Potri.005G139800 Potri.T070900 Potri.010G205600 Potri.010G006100 Potri.017G007300 Potri.008G124700 Potri.006G132200 Potri.010G173100 Potri.004G077100 Potri.017G107800 Potri.015G050400
Potri.010G185200 Potri.011G048900 Potri.014G063000 Potri.019G103100 Potri.001G443200 Potri.014G006600 Potri.010G240900 Potri.017G056600 Potri.010G167700 Potri.012G001500 Potri.014G061600 Potri.005G203900 Potri.010G021100 Potri.011G032500 Potri.011G141200 Potri.016G076100 Potri.004G198100 Potri.004G234300 Potri.018G066400 Potri.001G398200 Potri.019G038400 Potri.006G112500 Potri.017G058300 Potri.009G054500 Potri.009G167500
Potri.016G109000 Potri.002G209500 Potri.018G079500 Potri.002G246000 Potri.011G076500 Potri.010G096900 Potri.002G192100 Potri.T103600 Potri.T133000 Potri.013G030000 Potri.013G153500 Potri.003G166400 Potri.005G107500 Potri.014G016100 Potri.003G145700 Potri.001G099100 Potri.003G202500 Potri.011G117000 Potri.011G118800 Potri.004G001600 Potri.008G007300 Potri.001G309500 Potri.005G160100 Potri.015G104600 Potri.015G078300
Potri.003G012600 Potri.005G009000 Potri.009G074500 Potri.006G276800 Potri.019G124000 Potri.011G153000 Potri.002G250400 Potri.004G060900 Potri.014G185500 Potri.T061500 Potri.014G061900 Potri.016G107800 Potri.010G151300 Potri.008G015500 Potri.T049900 Potri.015G141800 Potri.016G092500 Potri.002G247700 Potri.012G084300 Potri.002G260900 Potri.002G015900 Potri.001G305500 Potri.T002500 Potri.014G194500 Potri.006G034500
Potri.005G039700 Potri.004G216200 Potri.012G008700 Potri.004G187800 Potri.011G151900 Potri.002G226900 Potri.019G065100 Potri.014G195300 Potri.013G069700 Potri.017G068900 Potri.002G159500 Potri.T125400 Potri.002G141100 Potri.009G092900 Potri.008G158500 Potri.008G214700 Potri.017G138400 Potri.011G001100 Potri.T091500 Potri.004G027100 Potri.004G132600 Potri.003G020800 Potri.001G018000 Potri.T144400 Potri.010G132400
Potri.016G070800 Potri.004G234500 Potri.010G215900 Potri.013G025400 Potri.016G019200 Potri.008G076100 Potri.014G113700 Potri.004G034000 Potri.017G010400 Potri.003G054800 Potri.001G108500 Potri.011G149400 Potri.003G105600 Potri.008G171000 Potri.002G223400 Potri.002G122800 Potri.007G052200 Potri.014G009900 Potri.016G014800 Potri.008G201100 Potri.015G114700 Potri.010G177000 Potri.002G049800 Potri.003G025800 Potri.013G097900
Potri.003G146500 Potri.001G225400 Potri.011G040400 Potri.015G097200 Potri.017G096900 Potri.004G046100 Potri.010G123900 Potri.002G188000 Potri.T036600 Potri.001G140900 Potri.002G204900 Potri.013G126300 Potri.008G185600 Potri.019G037800 Potri.009G079000 Potri.014G098500 Potri.005G146700 Potri.002G259000 Potri.015G000600 Potri.001G261400 Potri.018G038400 Potri.T024600 Potri.002G142500 Potri.001G206100 Potri.018G096800
Potri.003G124100 Potri.005G007700 Potri.004G104800 Potri.016G007300 Potri.005G153500 Potri.012G075900 Potri.002G083000 Potri.001G444900 Potri.010G086100 Potri.003G215800 Potri.008G119100 Potri.007G001400 Potri.004G036700 Potri.014G093200 Potri.002G060200 Potri.018G148400 Potri.002G039700 Potri.T002800 Potri.004G209800 Potri.006G094000 Potri.001G086500 Potri.007G144800 Potri.008G089200 Potri.005G180600 Potri.T139700
Potri.008G126100 Potri.001G408600 Potri.018G011500 Potri.005G188800 Potri.017G133500 Potri.T165500 Potri.010G223000 Potri.001G265300 Potri.T153400 Potri.013G054500 Potri.004G131700 Potri.018G112000 Potri.004G223400 Potri.001G455800 Potri.005G109800 Potri.002G236500 Potri.004G005400 Potri.005G087800 Potri.015G052300 Potri.T125100 Potri.T048600 Potri.014G186300 Potri.010G150800 Potri.006G226400 Potri.019G076200
Potri.006G211500 Potri.017G042700 Potri.008G185300 Potri.005G044500 Potri.006G226500 Potri.017G142500 Potri.011G040300 Potri.009G058900 Potri.T009300 Potri.011G120000 Potri.008G225700 Potri.005G071700 Potri.018G141300 Potri.018G119400 Potri.010G239900 Potri.016G002200 Potri.001G447600 Potri.016G010700 Potri.018G039700 Potri.014G118100 Potri.014G117600 Potri.009G101900 Potri.017G014100 Potri.017G152100 Potri.002G183500
Potri.001G155400 Potri.017G000300 Potri.011G055800 Potri.001G319900 Potri.019G097700 Potri.005G251600 Potri.008G099000 Potri.003G114600 Potri.005G254000 Potri.010G202300 Potri.003G023500 Potri.004G188700 Potri.001G071500 Potri.T036100 Potri.007G086500 Potri.001G229200 Potri.008G224300 Potri.007G055100 Potri.006G065300 Potri.010G215700 Potri.005G134000 Potri.006G062700 Potri.008G064300 Potri.005G151500 Potri.011G153100
Potri.017G097800 Potri.003G218600 Potri.014G185900 Potri.003G007500 Potri.001G449100 Potri.003G149500 Potri.018G117000 Potri.001G265600 Potri.010G079600 Potri.001G157300 Potri.008G049000 Potri.006G030900 Potri.009G028000 Potri.001G450000 Potri.018G058400 Potri.006G178900 Potri.T166500 Potri.006G084800 Potri.017G140100 Potri.012G029000 Potri.013G018500 Potri.011G150500 Potri.001G133700 Potri.001G184800 Potri.005G083100
Potri.003G203300 Potri.011G166200 Potri.008G077500 Potri.013G040400 Potri.001G393300 Potri.002G037400 Potri.003G164900 Potri.002G190900 Potri.001G465300 Potri.011G047900 Potri.004G217700 Potri.019G114800 Potri.T072500 Potri.005G175700 Potri.002G227800 Potri.002G188200 Potri.009G143000 Potri.006G225500 Potri.008G198900 Potri.001G211500 Potri.017G064800 Potri.007G058100 Potri.009G023700 Potri.001G389800 Potri.011G125500
Potri.009G130300 Potri.014G019300 Potri.006G144700 Potri.016G052200 Potri.004G219500 Potri.003G012300 Potri.007G076600 Potri.006G249000 Potri.011G153700 Potri.015G045500 Potri.013G159600 Potri.001G405700 Potri.001G379600 Potri.002G224600 Potri.003G080200 Potri.016G123300 Potri.002G170900 Potri.005G118700 Potri.003G175200 Potri.011G087600 Potri.018G041200 Potri.014G083600 Potri.001G324400 Potri.014G180800 Potri.005G153100
Potri.T024800 Potri.013G160400 Potri.T174700 Potri.018G059400 Potri.005G132400 Potri.004G060600 Potri.014G063100 Potri.T116500 Potri.014G062700 Potri.008G007200 Potri.005G170300 Potri.009G055600 Potri.011G017200 Potri.006G019700 Potri.011G001300 Potri.010G082500 Potri.016G015800 Potri.018G001000 Potri.008G155200 Potri.006G217400 Potri.014G160700 Potri.001G260500 Potri.002G208200 Potri.016G078500 Potri.011G093400
Potri.003G027400 Potri.012G119500 Potri.004G173300 Potri.008G176700 Potri.015G131100 Potri.011G094800 Potri.005G131000

Regulon: Potri.001G004700 targets
